Gut microbiome atlas model msp_1679: Valine, leucine and isoleucine degradation
Organism: unclassified Niameybacter (metagenomic species pangenome msp_1679)
3 reactions.
The model file names no subsystems; reactions are grouped by the subsystem or pathway that their identifiers have in BiGG, VMH, KEGG or MetaCyc, so a group may be only a fragment of its pathway.

1. Propanoyl-CoA:carbon-dioxide ligase (ADP-forming), EC 6.4.1.3
   ATP + Propionyl-CoA + H2CO3 → ADP + Phosphate + H+ + D-methylmalonyl-CoA  (cytosol)

2. (R)-2-Methyl-3-oxopropanoyl-CoA 2-epimerase, EC 5.1.99.1
   L-methylmalonyl-CoA ⇌ D-methylmalonyl-CoA  (cytosol)

3. (S)-Methylmalonate semialdehyde:NAD+ oxidoreductase, EC 1.2.1.3
   H2O + NAD + 3-Oxo-2-methylpropanoate → NADH + 2 H+ + Methylmalonate  (cytosol)